Homologous recombination - Pomacea canaliculata (golden apple snail)
KEGG pathway pcan03440
Organism: Pomacea canaliculata (golden apple snail) (Eukaryotes > Animals > other Protostomes > Mollusks)
Derived from the reference map by orthology, which does not show that the pathway is active here.
Class: Genetic Information Processing > Replication and repair

## Interactions and regulation (reference wiring, genes placed by orthology)
Key: -> activation, -| inhibition, => induced expression, =| repressed expression, --- binding, -+- dissociation, ..> indirect effect, -/- lost interaction, ... state change.
112559750 [RAD50] --- 112576743 [MRE11]/112561871 [MRE11]
112559750 [RAD50] is linked to 112561046 [NBN] (relation type not given)
112562257 [BRIP1] --- 112555980 [TOPBP1]
112573321 [BABAM] --- 112570975 [BRE]; 112554879 [BRCC3]
112559412 [SYCP3] -| 112575292 [BRCA2]
112575292 [BRCA2] --- 112558068 [SHFM1]

## Genes
112560431: single-stranded DNA-binding protein, mitochondrial-like [K03111]
112559750: LOW QUALITY PROTEIN: DNA repair protein RAD50-like [K10866; EC 3.6.-.-]
112576743: LOW QUALITY PROTEIN: double-strand break repair protein MRE11-like [K10865]
112561871: double-strand break repair protein MRE11-like [K10865]
112561046: nibrin-like [K10867]
112563755: BRCA1-associated RING domain protein 1-like [K10683]
112562257: Fanconi anemia group J protein homolog isoform X1 [K15362; EC 5.6.2.3]
112555980: DNA topoisomerase 2-binding protein 1-A-like [K10728]
112573321: BRISC and BRCA1-A complex member 1-like isoform X1 [K20776]
112570975: BRISC and BRCA1-A complex member 2-like [K12173]
112554879: lys-63-specific deubiquitinase BRCC36-like [K11864; EC 3.4.19.-]
112575292: uncharacterized protein LOC112575292 isoform X1 [K08775]
112558068: 26S proteasome complex subunit SEM1-like [K10881]
112559412: synaptonemal complex protein 3-like [K19528]
112561891: replication protein [K07466]
112574234: replication protein [K10739]
112565329: replication protein [K10740]
112571188: DNA repair protein RAD51 homolog 1 [K04482]
112572777: DNA repair protein RAD52 homolog [K10873]
112570605: DNA repair protein RAD51 homolog 2-like isoform X1 [K10869]
112561125: DNA repair protein RAD51 homolog 3-like [K10870]
112563364: DNA repair protein RAD51 homolog 4-like [K10871]
112571150: LOW QUALITY PROTEIN: DNA repair protein XRCC3-like [K10880]
112573240: DNA repair and recombination protein RAD54-like [K10875; EC 5.6.2.-]
112565665: LOW QUALITY PROTEIN: DNA repair and recombination protein RAD54B-like [K10877; EC 5.6.2.-]
112560263: DNA polymerase delta catalytic subunit-like [K02327; EC 2.7.7.7]
112558129: DNA polymerase delta subunit 2-like [K02328]
112555521: LOW QUALITY PROTEIN: DNA polymerase delta subunit 3-like [K03504]
112561511: DNA polymerase delta subunit 4-like [K03505]
112561069: DNA polymerase delta subunit 4-like isoform X1 [K03505]
112562918: Bloom syndrome protein homolog isoform X1 [K10901; EC 5.6.2.4]
112566874: DNA topoisomerase 3-alpha-like isoform X1 [K03165; EC 5.6.2.1]
112559488: DNA topoisomerase 3-beta-1-like [K03165; EC 5.6.2.1]
112570049: crossover junction endonuclease MUS81-like isoform X1 [K08991; EC 3.1.22.-]
112567329: crossover junction endonuclease EME1-like isoform X1 [K10882; EC 3.1.22.-]
